EMBL GEMs Marinomonas posidonica IVIA Po 181: Glycerolipid metabolism
Organism: Marinomonas posidonica IVIA Po 181
3 reactions and 5 genes.
The model file names no subsystems; reactions are grouped by the subsystem or pathway that their identifiers have in BiGG, VMH, KEGG or MetaCyc, so a group may be only a fragment of its pathway.

reaction | equation | compartment | EC | gene rule | PMID
Alcohol dehydrogenase  glycerol  NADP | D-Glyceraldehyde + H+ + Nicotinamide adenine dinucleotide phosphate - reduced -> Glycerol + Nicotinamide adenine dinucleotide phosphate | cytosol | 1.1.1.72 | WP_013796147.1 or WP_013796361.1 | -
Dihydroxyacetone kinase | ATP + Dihydroxyacetone -> ADP + Dihydroxyacetone phosphate + H+ | cytosol | 2.7.1.29 | WP_013795557.1 | -
D-Glyceraldehyde dehydrogenase | D-Glyceraldehyde + H2O + Nicotinamide adenine dinucleotide -> (R)-Glycerate + 2 H+ + Nicotinamide adenine dinucleotide - reduced | cytosol | 1.2.1.3 | WP_013796032.1 or WP_013797936.1 | -

Genes: WP_013796147.1, WP_013796361.1, WP_013795557.1, WP_013796032.1, WP_013797936.1